Organism: Rattus norvegicus (translated from human by orthology)

Regulation collected from pathway and interaction resources:
Signalling regulators without a cited paper, each activates [this gene product]: A0A0G2K4S5, A0A8I5Y6P1, A0A8J8XB15, A0A8J8YPS9, A6HJ62, B2m, Cd247, Cd3d, Cd3e, Cd3g, Cd80, Cd86, Cd8a, Cd8b, E9PTZ9, Eomes, F1LQF2, F7FAC1, Il2, Il2ra, Il2rb, Il2rg, RT1-A2, RT1-CE11, Stat5b [Wang]
A6HJ62 induces transcription of [this gene product] [ExTRI, RegNetwork, TFactS, TRED, DoRothEA confidence A; PMID 10072525, 15963857, 20096607]
Ets1 induces transcription of [this gene product] [ExTRI, GEREDB, HOCOMOCO, NTNU.Curated, PAZAR, DoRothEA confidence C; PMID 12387738, 15907486]
F7FAC1 induces transcription of [this gene product] [ARACNe-GTEx, ExTRI, GEREDB, RegNetwork, SIGNOR, TRED, TRRUST, DoRothEA confidence A; PMID 12372421]
Foxp3 regulates transcription of [this gene product] [HTRIdb; PMID 20554955]
Nfkb1 induces transcription of [this gene product] [ExTRI, NTNU.Curated; PMID 12133954]
Rela induces transcription of [this gene product] [ExTRI, NTNU.Curated; PMID 12133954]
Runx3 induces transcription of [this gene product] [NTNU.Curated; PMID 19139168]
Stat5b induces transcription of [this gene product] [ReMap, RegNetwork, TFactS, TRED, DoRothEA confidence A; PMID 10072525]
Binding partners, no direction known: A0A0G2K8J9 [HuRI, IntAct; PMID 25416956, 32296183]; A0A8I5ZTU1 [HuRI, IntAct; PMID 25416956, 32296183]; Ddx24 [HPRD, SPIKE; PMID 16169070]; F1LSX0 [HINT, HPRD, SPIKE; PMID 11911826, 8770355]; Gzmb [HINT, HPRD, SPIKE; PMID 11911826, 8770355]; Gzmbl1 [HINT, HPRD, SPIKE; PMID 11911826, 8770355]; Krt31 [HuRI, IntAct; PMID 25416956, 32296183]; Krt33a [HuRI, IntAct; PMID 25416956, 32296183]; [this gene product] [DIP, HINT, InnateDB, IntAct; PMID 21037563, 21685908]

Target: Prf1
Identifier: A0A8I5ZKR3